Organism: Mus musculus (translated from human by orthology)
Evidence: text mining, prediction, high-throughput screens or automatic expansion of pathway diagrams; not curated as such by hand

Text-mined or predicted regulation:
- Transcription factors without a cited paper, each regulates transcription of [this gene product]: Cebpa, Ctcf, E2f1, E2f4, Egr1, Ets1, Fos, Foxa1, Gata2, Hnf4a, Stat1, Tfap2c, Znf263 [PAZAR, DoRothEA confidence D]; Hhex, Irf2, Znf639 [ReMap, DoRothEA confidence D]; Prdm14 [HOCOMOCO, PAZAR, DoRothEA confidence C]; Yy1 [ENCODE-proximal]

Target: Zc3h6
Identifier: A2AP88